NAD(+) biosynthesis in Aureimonas flava

Class: Cofactor biosynthesis. Proteins placed by automatic annotation (unreviewed entries).

Sub-pathway: nicotinate D-ribonucleotide from nicotinate
Step 1 of 1: nicotinate phosphoribosyltransferase (EC 6.3.4.21). Genes: pncB (D3218_12455, A0A3A1WJL6)
  5-phospho-alpha-D-ribose 1-diphosphate + nicotinate + ATP + H2O = nicotinate beta-D-ribonucleotide + ADP + phosphate + diphosphate [RHEA:36163]

Sub-pathway: deamido-NAD(+) from nicotinate D-ribonucleotide
Step 1 of 1: nicotinate-nucleotide adenylyltransferase (EC 2.7.7.18). Genes: nadD (D3218_11700, A0A3A1WKA6)
  nicotinate beta-D-ribonucleotide + ATP + H(+) = deamido-NAD(+) + diphosphate [RHEA:22860]

Sub-pathway: NAD(+) from deamido-NAD(+) (L-Gln route)
Step 1 of 1: NAD(+) synthase (glutamine-hydrolyzing) (EC 6.3.5.1). Genes: nadE (D3218_02180, A0A3A1WNV6)
  deamido-NAD(+) + L-glutamine + ATP + H2O = L-glutamate + AMP + diphosphate + NAD(+) + H(+) [RHEA:24384]

Sub-pathway: quinolinate from L-kynurenine
Step 2 of 3: kynureninase (EC 3.7.1.3). Genes: kynU (D3218_06265, A0A3A1WP66)
  3-hydroxy-L-kynurenine + H2O = 3-hydroxyanthranilate + L-alanine + H(+) [RHEA:25143]
  L-kynurenine + H2O = anthranilate + L-alanine + H(+) [RHEA:16813]
